# Quorum sensing - Nanchangia anserum
KEGG pathway wik02024
Organism: Nanchangia anserum (Prokaryotes > Bacteria > Actinomycetota > Nanchangia)
Projected from a reference pathway through KEGG orthologs, so not all of it need apply to this organism.
Class: Cellular Processes > Cellular community - prokaryotes

[Genes]
- H8R18_03835: chorismate-binding protein [K01657; EC 4.1.3.27]
- H8R18_04655: 3-deoxy-7-phosphoheptulonate synthase class II [K01626; EC 2.5.1.54]
- H8R18_00320: long-chain fatty acid--CoA ligase [K01897; EC 6.2.1.3]
- H8R18_00325: long-chain fatty acid--CoA ligase [K01897; EC 6.2.1.3]
- H8R18_03940: long-chain fatty acid--CoA ligase [K01897; EC 6.2.1.3]
- H8R18_05640: long-chain fatty acid--CoA ligase [K01897; EC 6.2.1.3]
- H8R18_08455: Crp/Fnr family transcriptional regulator [K10914]
- ribD (H8R18_06045): bifunctional diaminohydroxyphosphoribosylaminopyrimidine deaminase/5-amino-6-(5-phosphoribosylamino)uracil reductase RibD [K11752; EC 3.5.4.26, 1.1.1.193]
- H8R18_08930: YidC/Oxa1 family membrane protein insertase [K03217]
- secE (H8R18_07155): preprotein translocase subunit SecE [K03073]
- secG (H8R18_03995): preprotein translocase subunit SecG [K03075]
- secY (H8R18_06515): preprotein translocase subunit SecY [K03076]
- yajC (H8R18_04185): preprotein translocase subunit YajC [K03210]
- ftsY (H8R18_05550): signal recognition particle-docking protein FtsY [K03110]
